Organism: Acer truncatum
Source: MapMan bin assignment (PLAZA 5.0)

Genes assigned to this bin (3):
- Atru.chr10.1786
- Atru.chr3.1097_Atru.chr3.1098
- Atru.chr6.2867

MapMan bin: Phytohormone action > signalling peptides > NCRP (non-cysteine-rich-peptide) category > IDL-peptide activity > IDA/IDL-peptide receptor (HAESA)
Identifier: 11.10.1.5.2
Parent bin: Phytohormone action > signalling peptides > NCRP (non-cysteine-rich-peptide) category > IDL-peptide activity
